Fatty acid biosynthesis in unclassified Megasphaera (metagenomic species pangenome msp_2066)
Subsystem of Gut microbiome atlas model msp_2066, a genome-scale metabolic model of unclassified Megasphaera (metagenomic species pangenome msp_2066). It holds 17 reactions.
The model file names no subsystems; reactions are grouped by the subsystem or pathway that their identifiers have in BiGG, VMH, KEGG or MetaCyc, so a group may be only a fragment of its pathway.

reaction | equation | compartment | EC | gene rule | PMID
rxn00533: Acetyl-CoA:carbon-dioxide ligase (ADP-forming) | ATP + Acetyl-CoA + H2CO3 <=> ADP + Phosphate + H+ + Malonyl-CoA | cytosol | 6.4.1.2 | - | -
rxn05465: malonyl-ACP:[acyl-carrier-protein] transferase | Malonyl-CoA + ACP <=> CoA + Malonyl-acyl-carrierprotein- | cytosol | 2.3.1.0, 2.3.1.39, 2.3.1.85, 2.3.1.86 | - | -
rxn05329: (3R)-3-Hydroxybutanoyl-[acyl-carrier-protein] hydro-lyase | (R)-3-Hydroxybutanoyl-[acyl-carrier protein] <=> H2O + But-2-enoyl-[acyl-carrier protein] | cytosol | 4.2.1.58 | - | -
rxn05336: (3R)-3-Hydroxypalmitoyl-[acyl-carrier-protein]:NADP+ oxidoreductase | NADPH + H+ + 3-oxohexadecanoyl-acp => NADP + R-3-hydroxypalmitoyl-acyl-carrierprotein- | cytosol | 1.1.1.100, 2.3.1.85, 2.3.1.86 | - | -
rxn05332: (3R)-3-Hydroxypalmitoyl-[acyl-carrier-protein] hydro-lyase | R-3-hydroxypalmitoyl-acyl-carrierprotein- <=> H2O + (2E)-Hexadecenoyl-[acp] | cytosol | 2.3.1.85, 2.3.1.86, 4.2.1.61 | - | -
rxn05337: (3R)-3-Hydroxyhexanoyl-[acyl-carrier-protein]:NADP+ oxidoreductase | NADPH + H+ + 3-Oxohexanoyl-[acp] => NADP + D-3-Hydroxyhexanoyl-[acp] | cytosol | 1.1.1.100, 2.3.1.85, 2.3.1.86 | - | -
rxn05330: (3R)-3-Hydroxybutanoyl-[acyl-carrier-protein] hydro-lyase | D-3-Hydroxyhexanoyl-[acp] <=> H2O + (2E)-Hexenoyl-[acp] | cytosol | 2.3.1.85, 2.3.1.86, 4.2.1.58 | - | -
rxn05338: (3R)-3-Hydroxydecanoyl-[acyl-carrier-protein]:NADP+ oxidoreductase | NADPH + H+ + 3-oxodecanoyl-acp => NADP + (R)-3-Hydroxydecanoyl-[acyl-carrier protein] | cytosol | 1.1.1.100, 2.3.1.85, 2.3.1.86 | - | -
rxn05333: (3R)-3-Hydroxybutanoyl-[acyl-carrier-protein] hydro-lyase | (R)-3-Hydroxydecanoyl-[acyl-carrier protein] <=> H2O + (2E)-Decenoyl-[acp] | cytosol | 2.3.1.85, 2.3.1.86, 4.2.1.58, 4.2.1.60, 4.2.1.61 | - | -
rxn05339: (3R)-3-Hydroxybutanoyl-[acyl-carrier protein]:NADP+ oxidoreductase | NADP + (R)-3-Hydroxybutanoyl-[acyl-carrier protein] <=> NADPH + H+ + Acetoacetyl-ACP | cytosol | 1.1.1.100, 2.3.1.85, 2.3.1.86 | - | -
rxn05340: (3R)-3-Hydroxydodecanoyl-[acyl-carrier-protein]:NADP+ oxidoreductase | NADPH + H+ + 3-oxododecanoyl-acp => NADP + D-3-Hydroxydodecanoyl-[acp] | cytosol | 1.1.1.100, 2.3.1.85, 2.3.1.86 | - | -
rxn05331: (3R)-3-Hydroxybutanoyl-[acyl-carrier-protein] hydro-lyase | D-3-Hydroxydodecanoyl-[acp] <=> H2O + (2E)-Dodecenoyl-[acp] | cytosol | 2.3.1.85, 2.3.1.86, 4.2.1.58, 4.2.1.60, 4.2.1.61 | - | -
rxn05341: (3R)-3-Hydroxyoctanoyl-[acyl-carrier-protein]:NADP+ oxidoreductase | NADPH + H+ + 3-oxooctanoyl-acp => NADP + (R)-3-Hydroxyoctanoyl-[acyl-carrier protein] | cytosol | 1.1.1.100, 2.3.1.85, 2.3.1.86 | - | -
rxn05334: (3R)-3-Hydroxybutanoyl-[acyl-carrier-protein] hydro-lyase | (R)-3-Hydroxyoctanoyl-[acyl-carrier protein] <=> H2O + (2E)-Octenoyl-[acp] | cytosol | 2.3.1.85, 2.3.1.86, 4.2.1.58, 4.2.1.59, 4.2.1.61 | - | -
rxn05342: (3R)-3-Hydroxytetradecanoyl-[acyl-carrier-protein]:NADP+ | NADPH + H+ + 3-oxotetradecanoyl-acp => NADP + HMA | cytosol | 1.1.1.100, 2.3.1.85, 2.3.1.86 | - | -
rxn05335: (3R)-3-Hydroxypalmitoyl-[acyl-carrier-protein] hydro-lyase | HMA <=> H2O + (2E)-Tetradecenoyl-[acp] | cytosol | 2.3.1.85, 2.3.1.86, 4.2.1.61 | - | -
rxn07577: 3oxoacyl-acp reductase (c18:0) | NADPH + H+ + 3-Oxostearoyl-[acp] => NADP + 3-Hydroxystearoyl-[acp] | cytosol | 1.1.1.100 | - | -